Glutathione metabolism - Xanthomonas arboricola
KEGG pathway xar00480
Organism: Xanthomonas arboricola (Prokaryotes > Bacteria > other Gammaproteobacteria > Xanthomonas)
Projected from a reference pathway through KEGG orthologs, so not all of it need apply to this organism.
Class: Metabolism > Metabolism of other amino acids

## Glutathione biosynthesis, glutamate => glutathione (module M00118, complete in this genome)
1. L-Glutamate => gamma-L-Glutamyl-L-cysteine. ATP + L-Glutamate + L-Cysteine <=> ADP + Orthophosphate + gamma-L-Glutamyl-L-cysteine (R00894, EC 6.3.2.2). Catalysed by glutamate---cysteine ligase: XB05_12205.
2. gamma-L-Glutamyl-L-cysteine => Glutathione. ATP + gamma-L-Glutamyl-L-cysteine + Glycine <=> ADP + Orthophosphate + Glutathione (R00497, EC 6.3.2.3). Catalysed by glutathione synthase: XB05_10220.

## Further reactions
NADPH + Glutathione disulfide => NADP+ + Glutathione. 2 Glutathione + NADP+ <=> Glutathione disulfide + NADPH + H+ (R00115, EC 1.8.1.7). Catalysed by glutathione reductase (NADPH): XB05_08555.
Glutathione => Glutathione disulfide. Hydrogen peroxide + 2 Glutathione <=> Glutathione disulfide + 2 H2O (R00274, EC 1.11.1.9). Catalysed by glutathione peroxidase: XB05_02285, XB05_02850, XB05_16600.
Glutathione => Cys-Gly + L-Glutamate. Glutathione + H2O <=> Cys-Gly + L-Glutamate (R00494, EC 3.4.19.13). Catalysed by gamma-glutamyltranspeptidase / glutathione hydrolase: XB05_11895, XB05_07520.
Cys-Gly => Glycine + L-Cysteine. Cys-Gly + H2O <=> L-Cysteine + Glycine (R00899, EC 3.4.11.1). Catalysed by leucyl aminopeptidase: XB05_12610, XB05_14835.
Glutathione + L-Amino acid => (5-L-Glutamyl)-L-amino acid + Cys-Gly. Glutathione + L-Amino acid <=> Cys-Gly + (5-L-Glutamyl)-L-amino acid (R01262, EC 2.3.2.2). Catalysed by gamma-glutamyltranspeptidase / glutathione hydrolase: XB05_11895, XB05_07520.
RX + Glutathione => R-S-Glutathione. RX + Glutathione <=> Halide + R-S-Glutathione (R03522, EC 2.5.1.18). Catalysed by glutathione S-transferase: XB05_21870, XB05_02310, XB05_02375, XB05_07010, XB05_07190, XB05_10685, XB05_21325, XB05_14090.
R-S-Glutathione => R-S-Cysteinylglycine + L-Glutamate. R-S-Glutathione + H2O <=> R-S-Cysteinylglycine + L-Glutamate (R03916, EC 2.3.2.2). Catalysed by gamma-glutamyltranspeptidase / glutathione hydrolase: XB05_11895, XB05_07520.
R-S-Cysteinylglycine => S-Substituted L-cysteine + Glycine. R-S-Cysteinylglycine + H2O <=> S-Substituted L-cysteine + Glycine (R04951, EC 3.4.11.1). Catalysed by leucyl aminopeptidase: XB05_12610, XB05_14835.
Glutathione => Glutathione disulfide. 2 Glutathione + ROOH <=> Glutathione disulfide + H2O + ROH (R12578, EC 1.11.1.27). Catalysed by glutaredoxin/glutathione-dependent peroxiredoxin: XB05_00455.
NADP+ => NADPH. Isocitrate + NADP+ <=> 2-Oxoglutarate + CO2 + NADPH + H+ (R00267, EC 1.1.1.42). Catalysed by isocitrate dehydrogenase: XB05_14165.
NADP+ => NADPH. 6-Phospho-D-gluconate + NADP+ <=> D-Ribulose 5-phosphate + CO2 + NADPH + H+ (R01528, EC 1.1.1.44). Catalysed by 6-phosphogluconate dehydrogenase: XB05_20380.
NADP+ => NADPH. beta-D-Glucose 6-phosphate + NADP+ <=> D-Glucono-1,5-lactone 6-phosphate + NADPH + H+ (R02736, EC 1.1.1.363, 1.1.1.49). Catalysed by glucose-6-phosphate 1-dehydrogenase: XB05_06000, XB05_15475.
Putrescine => Spermidine. S-Adenosylmethioninamine + Putrescine <=> 5'-Methylthioadenosine + Spermidine (R01920, EC 2.5.1.16). Catalysed by spermidine synthase: XB05_03095, XB05_14580.
Cadaverine => Aminopropylcadaverine. S-Adenosylmethioninamine + Cadaverine <=> 5'-Methylthioadenosine + Aminopropylcadaverine (R08359, EC 2.5.1.16). Catalysed by spermidine synthase: XB05_03095, XB05_14580.

## Modules complete in this genome
Glutathione biosynthesis, glutamate => glutathione (M00118)
